Pathway: Carbapenem biosynthesis - Rhizorhabdus wittichii RW1
KEGG pathway swi00332
Organism: Rhizorhabdus wittichii RW1 (Prokaryotes > Bacteria > Alphaproteobacteria > Rhizorhabdus)
Projected from a reference pathway through KEGG orthologs, so not all of it need apply to this organism.
Class: Metabolism > Biosynthesis of other secondary metabolites

[Reactions]
* L-Glutamate => L-Glutamyl 5-phosphate. ATP + L-Glutamate <=> ADP + L-Glutamyl 5-phosphate (R00239, EC 2.7.2.11). Catalysed by glutamate 5-kinase: Swit_3896.
* L-Glutamyl 5-phosphate => L-Glutamate 5-semialdehyde. L-Glutamate 5-semialdehyde + Orthophosphate + NADP+ <=> L-Glutamyl 5-phosphate + NADPH + H+ (R03313, EC 1.2.1.41). Catalysed by glutamate-5-semialdehyde dehydrogenase: Swit_2337.
